Nitrate reduction (assimilation) in Phyllobacterium endophyticum

Class: Nitrogen metabolism. Proteins placed by automatic annotation (unreviewed entries).

Other members. Genes: CU100_02940 (A0A2P7B2G7)
